A KEGG organism pathway
Organism: Bacillus sonorensis (Prokaryotes > Bacteria > Bacilli > Bacillus)
Genes are placed on KEGG's reference pathway by orthology. The organism may not use every step.

Reactions:
5-Aminopentanoate <=> 5-Oxopentanoate. 5-Aminopentanoate + 2-Oxoglutarate <=> 5-Oxopentanoate + L-Glutamate (R02274, EC 2.6.1.48). Catalysed by 4-aminobutyrate aminotransferase / (S)-3-amino-2-methylpropionate transaminase / 5-aminovalerate transaminase: gabT (S101395_04544).
5-Oxopentanoate <=> Glutarate. 5-Oxopentanoate + NAD+ + H2O <=> Glutarate + NADH + H+ (R02401, EC 1.2.1.20). Catalysed by succinate-semialdehyde dehydrogenase / glutarate-semialdehyde dehydrogenase: gabD (S101395_04542).
Acetoacetyl-CoA => Acetyl-CoA. 2 Acetyl-CoA <=> CoA + Acetoacetyl-CoA (R00238, EC 2.3.1.9). Catalysed by acetyl-CoA C-acetyltransferase: atoB (S101395_00421).
[Dihydrolipoyllysine-residue succinyltransferase] S-glutaryldihydrolipoyllysine => Glutaryl-CoA. Glutaryl-CoA + Enzyme N6-(dihydrolipoyl)lysine <=> CoA + [Dihydrolipoyllysine-residue succinyltransferase] S-glutaryldihydrolipoyllysine (R02571, EC 2.3.1.61). Catalysed by 2-oxoglutarate dehydrogenase E2 component (dihydrolipoamide succinyltransferase): S101395_02347.
Enzyme N6-(dihydrolipoyl)lysine => Enzyme N6-(lipoyl)lysine. Enzyme N6-(dihydrolipoyl)lysine + NAD+ <=> Enzyme N6-(lipoyl)lysine + NADH + H+ (R07618, EC 1.8.1.4). Catalysed by dihydrolipoyl dehydrogenase: pdhD (S101395_01042), S101395_02017, S101395_03273.
L-Lysine <=> (3S)-3,6-Diaminohexanoate (R00461, EC 5.4.3.2). Catalysed by lysine 2,3-aminomutase: S101395_02310.
Acetoacetate + Butanoyl-CoA => Acetoacetyl-CoA. Butanoyl-CoA + Acetoacetate <=> Butanoic acid + Acetoacetyl-CoA (R01365, EC 2.8.3.9). Catalysed by acetate CoA/acetoacetate CoA-transferase alpha subunit: atoD (S101395_02306); acetate CoA/acetoacetate CoA-transferase beta subunit: scoB (S101395_02307).
D-Lysine <=> 6-Amino-2-oxohexanoate. D-Lysine + 2-Oxo acid <=> 6-Amino-2-oxohexanoate + D-Amino acid (R02851, EC 2.6.1.21). Catalysed by D-alanine transaminase: S101395_03794.
4-Trimethylammoniobutanal => 4-Trimethylammoniobutanoate. 4-Trimethylammoniobutanal + NAD+ + H2O <=> 4-Trimethylammoniobutanoate + NADH + H+ (R03283, EC 1.2.1.3). Catalysed by aldehyde dehydrogenase (NAD+): S101395_02360.

This pathway is Lysine degradation - Bacillus sonorensis.
KEGG pathway bson00310
Class: Metabolism > Amino acid metabolism
